Alanine and Aspartate Metabolism in Ezakiella massiliensis Marseille P2951
Subsystem of EMBL GEMs Ezakiella massiliensis Marseille P2951, a genome-scale metabolic model of Ezakiella massiliensis Marseille P2951. It holds 5 reactions and 5 genes.
The model file names no subsystems; reactions are grouped by the subsystem or pathway that their identifiers have in BiGG, VMH, KEGG or MetaCyc, so a group may be only a fragment of its pathway.

reaction | equation | compartment | EC | gene rule | PMID
Alanine racemase | L-Alanine <-> D-Alanine | cytosol | 5.1.1.1 | WP_083427711.1 | -
L-asparaginase | L-Asparagine + H2O -> L-Aspartate + Ammonium | cytosol | 3.5.1.38 | WP_075573952.1 or WP_075574063.1 | -
Asparagine synthase (glutamine-hydrolysing) | L-Aspartate + ATP + L-Glutamine + H2O -> AMP + L-Asparagine + L-Glutamate + H+ + Diphosphate | cytosol | 6.3.5.4 | WP_075573464.1 | -
L-aspartate oxidase | L-Aspartate + H2O + O2 -> Hydrogen peroxide + Ammonium + Oxaloacetate | cytosol | 1.4.3.2 | - | -
L-aspartase | L-Aspartate -> Fumarate + Ammonium | cytosol | 4.3.1.1 | WP_075574636.1 | -

Genes: WP_083427711.1, WP_075573952.1, WP_075574063.1, WP_075573464.1, WP_075574636.1